DTTP biosynthesis in Streptococcus gallolyticus

Class: Pyrimidine metabolism. Proteins placed by automatic annotation (unreviewed entries).

Member: thymidylate synthase (EC 2.1.1.45). Genes: thyA (SAMN05660328_103195, A0A1I7HM11)
  dUMP + (6R)-5,10-methylene-5,6,7,8-tetrahydrofolate = 7,8-dihydrofolate + dTMP [RHEA:12104]
